A KEGG organism pathway
Organism: Yoonia vestfoldensis (Prokaryotes > Bacteria > Alphaproteobacteria > Yoonia)
Genes are placed on KEGG's reference pathway by orthology. The organism may not use every step.

## Interactions and regulation (reference wiring, genes placed by orthology)
  Key: -> activation, -| inhibition, => induced expression, =| repressed expression, --- binding, -+- dissociation, ..> indirect effect, -/- lost interaction, ... state change.
  dnaA => dnaB
  cckA -> LOKVESSMR4R_01438 [chpT] (phosphorylation)
  LOKVESSMR4R_01438 [chpT] -> ctrA (phosphorylation)
  ctrA => LOKVESSMR4R_01007 [ftsQ]; ftsZ; ftsA; ftsW; murG; dpnA; LOKVESSMR4R_00686 [flp]; pleD
  lon -| dpnA
  the complex of clpP + clpX -| ctrA

## Genes
  lon (LOKVESSMR4R_01177): Lon protease [K01338; EC 3.4.21.53]
  clpP (LOKVESSMR4R_02034): ATP-dependent Clp protease proteolytic subunit [K01358; EC 3.4.21.92]
  dnaA (LOKVESSMR4R_03317): chromosomal replication initiator protein DnaA [K02313]
  dnaB (LOKVESSMR4R_01150): replicative DNA helicase [K02314; EC 5.6.2.3]
  pleD (LOKVESSMR4R_02182): response regulator PleD [K02488; EC 2.7.7.65]
  murG (LOKVESSMR4R_01002): UDP-N-acetylglucosamine--N-acetylmuramyl-(pentapeptide) pyrophosphoryl-undecaprenol N-acetylglucosamine transferase [K02563; EC 2.4.1.227]
  LOKVESSMR4R_00686: pilus assembly protein [K02651]
  ftsZ (LOKVESSMR4R_01009): cell division protein FtsZ [K03531]
  clpX (LOKVESSMR4R_02033): ATP-dependent Clp protease ATP-binding subunit ClpX [K03544]
  ftsW (LOKVESSMR4R_01001): putative lipid II flippase FtsW [K03588; EC 2.4.99.28]
  LOKVESSMR4R_01007: cell division protein FtsQ [K03589]
  ftsA (LOKVESSMR4R_01008): cell division protein FtsA [K03590]
  rseP (LOKVESSMR4R_01404): regulator of sigma-E protease RseP [K11749; EC 3.4.24.-]
  dpnA (LOKVESSMR4R_03746): modification methylase DpnIIB [K13581; EC 2.1.1.72]
  ctrA (LOKVESSMR4R_01463): cell cycle response regulator CtrA [K13584]
  cckA (LOKVESSMR4R_01294): sensor kinase CckA [K13587; EC 2.7.13.3]
  LOKVESSMR4R_01438: histidine phosphotransferase [K13588]

This pathway is Cell cycle - Caulobacter - Yoonia vestfoldensis.
KEGG pathway lvs04112
Class: Cellular Processes > Cell growth and death
